Organism: Phyllostachys heterocycla
Source: PlantRegMap
Method: promoter motif matches that lie in conserved elements or pass the FunTFBS conservation filter

Targets with a functional binding site (FunTFBS) (65):
PH01001446G0260, PH01000810G0780, PH01000290G0170, PH01000327G0270, PH01001814G0430, PH01001153G0100, PH01000033G1800, PH01002392G0160, PH01000062G0590, PH01001588G0450, PH01000603G0860, PH01000042G2190, PH01000198G1100, PH01000560G0740, PH01001740G0260, PH01001763G0090, PH01001498G0080, PH01000008G1530, PH01001372G0320, PH01003422G0170, PH01000922G0150, PH01000428G0370, PH01002182G0340, PH01004598G0010, PH01001161G0520,
PH01000171G1030, PH01000496G0570, PH01001635G0290, PH01000458G0270, PH01005362G0110, PH01001083G0060, PH01005134G0090, PH01000630G0150, PH01001113G0110, PH01002230G0220, PH01000114G0970, PH01000132G0430, PH01001446G0210, PH01002739G0330, PH01001036G0580, PH01005144G0070, PH01002440G0180, PH01000135G1210, PH01002313G0050, PH01000069G0750, PH01000589G0750, PH01000149G1190, PH01000426G0650, PH01005293G0040, PH01002561G0240,
PH01001656G0300, PH01001637G0470, PH01000631G0540, PH01000122G1280, PH01002146G0170, PH01003763G0110, PH01006031G0060, PH01000262G1270, PH01000150G1150, PH01001993G0120, PH01000010G1130, PH01000049G0030, PH01001552G0320, PH01000357G0520, PH01004045G0170

Targets with a motif in a conserved element (86):
PH01003480G0100, PH01000160G0940, PH01000951G0320, PH01001710G0200, PH01000407G0800, PH01000054G1710, PH01000049G2360, PH01002201G0080, PH01004004G0130, PH01000569G0800, PH01000322G0510, PH01003240G0100, PH01000603G0050, PH01000853G0020, PH01000666G0360, PH01000721G0380, PH01000343G0410, PH01000359G0930, PH01002764G0170, PH01000000G0960, PH01003904G0130, PH01001052G0650, PH01000225G1470, PH01000355G0090, PH01000085G0420,
PH01000871G0650, PH01003320G0070, PH01000175G0990, PH01000493G0150, PH01000143G0730, PH01000003G0060, PH01000053G1380, PH01000005G2890, PH01000012G1900, PH01000771G0310, PH01000114G0030, PH01002100G0310, PH01000888G0660, PH01000809G0180, PH01002656G0020, PH01000325G0810, PH01000989G0220, PH01000042G1280, PH01001425G0460, PH01001141G0100, PH01003491G0110, PH01000022G0660, PH01000021G0800, PH01000531G0200, PH01002076G0320,
PH01000038G1330, PH01004885G0050, PH01000154G1220, PH01001546G0300, PH01000871G0250, PH01001182G0420, PH01000283G0400, PH01000352G0100, PH01000386G0730, PH01000173G0470, PH01003660G0030, PH01004437G0120, PH01000020G1300, PH01000614G0160, PH01004502G0160, PH01000686G0340, PH01000239G0530, PH01000045G0230, PH01001331G0500, PH01000600G0380, PH01000605G0690, PH01000479G0310, PH01001105G0180, PH01000860G0570, PH01000323G0500,
PH01000264G1180, PH01000653G0090, PH01000014G1430, PH01000656G0690, PH01005355G0010, PH01000002G4250, PH01001295G0520, PH01000000G0910, PH01001592G0030, PH01003798G0070, PH01000049G1650

Regulon: PH01000940G0470 targets
